Organism: Dioscorea dumetorum
Source: MapMan bin assignment (PLAZA 5.0)

Subgroup 1 (2):
DDU801G0266 DDU394G0035

Subgroup 2 (1):
DDU407G0518

Subgroup 3 (2):
DDU775G0041, DDU273G0208

Subgroup 4 (1):
DDU469G0403

Subgroup 5 (2):
DDU243G0017, DDU272G0517

Subgroup 6 (1):
DDU888G0016

Subgroup 7 (1):
DDU273G0049

Subgroup 8 (1):
DDU879G0099

Subgroup 9 (2):
DDU521G0313, DDU662G0018

Subgroup 10 (4):
DDU204G0004, DDU052G0011, DDU206G0004, DDU102G0006

Subgroup 11 (1):
DDU556G1219

Subgroup 12 (3):
DDU256G0546, DDU524G0299, DDU904G0005

Subgroup 13 (9):
DDU059G0257 DDU253G0004 DDU274G0403 DDU314G0005 DDU506G0096 DDU613G0741 DDU689G0240 DDU800G0020 DDU866G0044

Subgroup 14 (1):
DDU500G0235

Subgroup 15 (1):
DDU888G0051

Subgroup 16 (1):
DDU329G0021

Subgroup 17 (1):
DDU469G0395

Subgroup 18 (1):
DDU556G0134

Subgroup 19 (4):
DDU556G0645 DDU509G0228 DDU582G0015 DDU152G0040

Subgroup 20 (4):
DDU550G0941, DDU600G0002, DDU430G0030, DDU170G0012

Subgroup 21 (2):
DDU032G0017, DDU256G0202

Subgroup 22 (2):
DDU403G0008, DDU801G0130

Subgroup 23 (1):
DDU739G0102

Subgroup 24 (2):
DDU466G0009, DDU556G0993

Subgroup 25 (1):
DDU539G0022

Subgroup 26 (2):
DDU613G0741, DDU800G0020

Subgroup 27 (1):
DDU256G0116

Subgroup 28 (2):
DDU565G0158, DDU220G0011

Subgroup 29 (1):
DDU739G0577

Subgroup 30 (2):
DDU033G0024, DDU049G0454

Subgroup 31 (1):
DDU407G0344

Subgroup 32 (2):
DDU114G0005, DDU314G0367

Subgroup 33 (1):
DDU612G0001

Subgroup 34 (1):
DDU613G0331

Subgroup 35 (1):
DDU681G0247

Subgroup 36 (1):
DDU509G0002

Subgroup 37 (2):
DDU389G0082, DDU879G0451

Subgroup 38 (1):
DDU556G0674

Subgroup 39 (2):
DDU693G0183, DDU822G0011

Subgroup 40 (2):
DDU314G0372, DDU657G0014

Subgroup 41 (1):
DDU550G0434

Subgroup 42 (1):
DDU473G0256

Subgroup 43 (2):
DDU521G0342, DDU624G0021

Subgroup 44 (2):
DDU609G0003, DDU606G0082

Subgroup 45 (2):
DDU299G0001, DDU512G0218

Subgroup 46 (1):
DDU637G0085

Subgroup 47 (1):
DDU801G0322

Subgroup 48 (1):
DDU556G1163

Subgroup 49 (3):
DDU521G0457 DDU630G0013 DDU655G0020

Subgroup 50 (1):
DDU613G0556

Subgroup 51 (2):
DDU615G0024, DDU556G1125

Subgroup 52 (1):
DDU743G0146

Subgroup 53 (1):
DDU500G0021

Subgroup 54 (2):
DDU827G0016, DDU526G0145

Subgroup 55 (2):
DDU049G0241, DDU344G0025

Subgroup 56 (2):
DDU475G0002, DDU334G0007

Subgroup 57 (3):
DDU157G0005, DDU185G0017, DDU274G0058

MapMan bin: RNA processing > organelle machinery > RNA modification > C-to-U RNA editing > PPR-type RNA editing factor activities
Identifier: 16.11.3.3.4
Parent bin: RNA processing > organelle machinery > RNA modification > C-to-U RNA editing
Child terms with annotated genes: RNA processing > organelle machinery > RNA modification > C-to-U RNA editing > PPR-type RNA editing factor activities > RNA editing factor (SLO1) (2); RNA processing > organelle machinery > RNA modification > C-to-U RNA editing > PPR-type RNA editing factor activities > RNA editing factor (MEF12) (1); RNA processing > organelle machinery > RNA modification > C-to-U RNA editing > PPR-type RNA editing factor activities > RNA editing factor (MEF13) (2); RNA processing > organelle machinery > RNA modification > C-to-U RNA editing > PPR-type RNA editing factor activities > RNA editing factor (MEF14) (1); RNA processing > organelle machinery > RNA modification > C-to-U RNA editing > PPR-type RNA editing factor activities > RNA editing factor (MEF18) (2); RNA processing > organelle machinery > RNA modification > C-to-U RNA editing > PPR-type RNA editing factor activities > RNA editing factor (MEF19) (1); RNA processing > organelle machinery > RNA modification > C-to-U RNA editing > PPR-type RNA editing factor activities > RNA editing factor (MEF20) (1); RNA processing > organelle machinery > RNA modification > C-to-U RNA editing > PPR-type RNA editing factor activities > RNA editing factor (MEF21) (1); RNA processing > organelle machinery > RNA modification > C-to-U RNA editing > PPR-type RNA editing factor activities > RNA editing factor (DYW2) (2); RNA processing > organelle machinery > RNA modification > C-to-U RNA editing > PPR-type RNA editing factor activities > RNA editing factor (AHG11) (4); RNA processing > organelle machinery > RNA modification > C-to-U RNA editing > PPR-type RNA editing factor activities > RNA editing factor (SLO2) (1); RNA processing > organelle machinery > RNA modification > C-to-U RNA editing > PPR-type RNA editing factor activities > RNA editing factor (POCO) (3); RNA processing > organelle machinery > RNA modification > C-to-U RNA editing > PPR-type RNA editing factor activities > RNA editing factor (MEF37) (9); RNA processing > organelle machinery > RNA modification > C-to-U RNA editing > PPR-type RNA editing factor activities > RNA editing factor (MEF29) (1); RNA processing > organelle machinery > RNA modification > C-to-U RNA editing > PPR-type RNA editing factor activities > RNA editing factor (REME1) (1); RNA processing > organelle machinery > RNA modification > C-to-U RNA editing > PPR-type RNA editing factor activities > RNA editing factor (REME2/PGL1) (1); RNA processing > organelle machinery > RNA modification > C-to-U RNA editing > PPR-type RNA editing factor activities > RNA editing factor (MEF35) (1); RNA processing > organelle machinery > RNA modification > C-to-U RNA editing > PPR-type RNA editing factor activities > RNA editing factor (OTP72) (1); RNA processing > organelle machinery > RNA modification > C-to-U RNA editing > PPR-type RNA editing factor activities > RNA editing factor (OTP71) (4); RNA processing > organelle machinery > RNA modification > C-to-U RNA editing > PPR-type RNA editing factor activities > RNA editing factor (OTP87) (4); RNA processing > organelle machinery > RNA modification > C-to-U RNA editing > PPR-type RNA editing factor activities > RNA editing factor (MEF32) (2); RNA processing > organelle machinery > RNA modification > C-to-U RNA editing > PPR-type RNA editing factor activities > RNA editing factor (MEF1) (2); RNA processing > organelle machinery > RNA modification > C-to-U RNA editing > PPR-type RNA editing factor activities > RNA editing factor (MEF25) (1); RNA processing > organelle machinery > RNA modification > C-to-U RNA editing > PPR-type RNA editing factor activities > RNA editing factor (SLG1) (2); RNA processing > organelle machinery > RNA modification > C-to-U RNA editing > PPR-type RNA editing factor activities > RNA editing factor (DYW7) (1); RNA processing > organelle machinery > RNA modification > C-to-U RNA editing > PPR-type RNA editing factor activities > RNA editing factor (CREF7) (2); RNA processing > organelle machinery > RNA modification > C-to-U RNA editing > PPR-type RNA editing factor activities > RNA editing factor (MEF26) (1); RNA processing > organelle machinery > RNA modification > C-to-U RNA editing > PPR-type RNA editing factor activities > RNA editing factor (DEK36) (2); RNA processing > organelle machinery > RNA modification > C-to-U RNA editing > PPR-type RNA editing factor activities > RNA editing factor (SLO4) (1); RNA processing > organelle machinery > RNA modification > C-to-U RNA editing > PPR-type RNA editing factor activities > RNA editing factor (SEL1/PDM1) (2); RNA processing > organelle machinery > RNA modification > C-to-U RNA editing > PPR-type RNA editing factor activities > RNA editing factor (YS1) (1); RNA processing > organelle machinery > RNA modification > C-to-U RNA editing > PPR-type RNA editing factor activities > RNA editing factor (ECB2/VAC1) (2); RNA processing > organelle machinery > RNA modification > C-to-U RNA editing > PPR-type RNA editing factor activities > RNA editing factor (AEF1) (1); RNA processing > organelle machinery > RNA modification > C-to-U RNA editing > PPR-type RNA editing factor activities > RNA editing factor (CRR21) (1); RNA processing > organelle machinery > RNA modification > C-to-U RNA editing > PPR-type RNA editing factor activities > RNA editing factor (CRR22) (1); RNA processing > organelle machinery > RNA modification > C-to-U RNA editing > PPR-type RNA editing factor activities > RNA editing factor (CRR28) (1); RNA processing > organelle machinery > RNA modification > C-to-U RNA editing > PPR-type RNA editing factor activities > RNA editing factor (ELI1) (2); RNA processing > organelle machinery > RNA modification > C-to-U RNA editing > PPR-type RNA editing factor activities > RNA editing factor (OTP81) (1); RNA processing > organelle machinery > RNA modification > C-to-U RNA editing > PPR-type RNA editing factor activities > RNA editing factor (OTP84) (2); RNA processing > organelle machinery > RNA modification > C-to-U RNA editing > PPR-type RNA editing factor activities > RNA editing factor (MEF7) (2); RNA processing > organelle machinery > RNA modification > C-to-U RNA editing > PPR-type RNA editing factor activities > RNA editing factor (OTP85) (1); RNA processing > organelle machinery > RNA modification > C-to-U RNA editing > PPR-type RNA editing factor activities > RNA editing factor (OTP86) (1); RNA processing > organelle machinery > RNA modification > C-to-U RNA editing > PPR-type RNA editing factor activities > RNA editing factor (LPA66) (2); RNA processing > organelle machinery > RNA modification > C-to-U RNA editing > PPR-type RNA editing factor activities > RNA editing factor (RARE1) (2); RNA processing > organelle machinery > RNA modification > C-to-U RNA editing > PPR-type RNA editing factor activities > RNA editing factor (ECD1) (2); RNA processing > organelle machinery > RNA modification > C-to-U RNA editing > PPR-type RNA editing factor activities > RNA editing factor (CRR4) (1); RNA processing > organelle machinery > RNA modification > C-to-U RNA editing > PPR-type RNA editing factor activities > RNA editing factor (OTP90) (1); RNA processing > organelle machinery > RNA modification > C-to-U RNA editing > PPR-type RNA editing factor activities > RNA editing factor (PPME) (1); RNA processing > organelle machinery > RNA modification > C-to-U RNA editing > PPR-type RNA editing factor activities > RNA editing factor (DOT4) (3); RNA processing > organelle machinery > RNA modification > C-to-U RNA editing > PPR-type RNA editing factor activities > RNA editing factor (PDM2) (1); RNA processing > organelle machinery > RNA modification > C-to-U RNA editing > PPR-type RNA editing factor activities > RNA editing factor (CWM1) (2); RNA processing > organelle machinery > RNA modification > C-to-U RNA editing > PPR-type RNA editing factor activities > RNA editing factor (CRR2) (1); RNA processing > organelle machinery > RNA modification > C-to-U RNA editing > PPR-type RNA editing factor activities > RNA editing factor (COD1) (1); RNA processing > organelle machinery > RNA modification > C-to-U RNA editing > PPR-type RNA editing factor activities > RNA editing factor (PGN) (2); RNA processing > organelle machinery > RNA modification > C-to-U RNA editing > PPR-type RNA editing factor activities > RNA editing factor (MEF9) (2); RNA processing > organelle machinery > RNA modification > C-to-U RNA editing > PPR-type RNA editing factor activities > RNA editing factor (MEF10) (2); RNA processing > organelle machinery > RNA modification > C-to-U RNA editing > PPR-type RNA editing factor activities > RNA editing factor (MEF11) (3)
